Pathway: Glutathione metabolism - Caldicellulosiruptor changbaiensis
KEGG pathway ccha00480
Organism: Caldicellulosiruptor changbaiensis (Prokaryotes > Bacteria > other Bacillota > Caldicellulosiruptor)
Derived from the reference map by orthology, which does not show that the pathway is active here.
Class: Metabolism > Metabolism of other amino acids

Reactions:
  5-Oxoproline => L-Glutamate. ATP + 5-Oxoproline + 2 H2O <=> ADP + Orthophosphate + L-Glutamate (R00251, EC 3.5.2.9). Catalysed by 5-oxoprolinase (ATP-hydrolysing) subunit A: ELD05_09815.
  Putrescine => Spermidine. S-Adenosylmethioninamine + Putrescine <=> 5'-Methylthioadenosine + Spermidine (R01920, EC 2.5.1.16). Catalysed by spermidine synthase: ELD05_06905.
  Cadaverine => Aminopropylcadaverine. S-Adenosylmethioninamine + Cadaverine <=> 5'-Methylthioadenosine + Aminopropylcadaverine (R08359, EC 2.5.1.16). Catalysed by spermidine synthase: ELD05_06905.
